CDP-diacylglycerol biosynthesis in Sphingobium psychrophilum

Class: Phospholipid metabolism. Proteins placed by automatic annotation (unreviewed entries).

Sub-pathway: CDP-diacylglycerol from sn-glycerol 3-phosphate
Step 3 of 3: phosphatidate cytidylyltransferase (EC 2.7.7.41). Genes: HHL08_08110 (A0A7X9ZRL9)
  a 1,2-diacyl-sn-glycero-3-phosphate + CTP + H(+) = a CDP-1,2-diacyl-sn-glycerol + diphosphate [RHEA:16229]
